# Cell wall organisation > pectin > rhamnogalacturonan II > biosynthesis > 2-keto-3-deoxymanno-octulosonic acid (KDO) biosynthesis

Organism: Lupinus albus
Source: MapMan bin assignment (PLAZA 5.0)

Cell wall organisation > pectin > rhamnogalacturonan II > biosynthesis > 2-keto-3-deoxymanno-octulosonic acid (KDO) biosynthesis > D-arabinose-5-phosphate isomerase (1):
- Lalb_Chr01g0019631

Cell wall organisation > pectin > rhamnogalacturonan II > biosynthesis > 2-keto-3-deoxymanno-octulosonic acid (KDO) biosynthesis > KDO-8-phosphate synthase (1):
Lalb_Chr19g0126381

Cell wall organisation > pectin > rhamnogalacturonan II > biosynthesis > 2-keto-3-deoxymanno-octulosonic acid (KDO) biosynthesis > CMP-KDO synthetase (2):
Lalb_Chr01g0006511, Lalb_Chr03g0030621

Identifier: 21.3.3.1.2
Parent bin: Cell wall organisation > pectin > rhamnogalacturonan II > biosynthesis
Child terms with annotated genes: Cell wall organisation > pectin > rhamnogalacturonan II > biosynthesis > 2-keto-3-deoxymanno-octulosonic acid (KDO) biosynthesis > D-arabinose-5-phosphate isomerase (1); Cell wall organisation > pectin > rhamnogalacturonan II > biosynthesis > 2-keto-3-deoxymanno-octulosonic acid (KDO) biosynthesis > KDO-8-phosphate synthase (1); Cell wall organisation > pectin > rhamnogalacturonan II > biosynthesis > 2-keto-3-deoxymanno-octulosonic acid (KDO) biosynthesis > CMP-KDO synthetase (2)
